Organism: Schrenkiella parvula
Source: MapMan bin assignment (PLAZA 5.0)

Genes assigned to this bin (10):
Sp1g08710, Sp1g08730, Sp1g36940, Sp1g36950, Sp1g36970, Sp1g36980, Sp1g36990, Sp3g17750, Sp5g12410, SpUn1176_0010

MapMan bin: Amino acid metabolism > biosynthesis > pyruvate family > pyruvate-derived amino acids > valine/leucine/isoleucine aminotransferase
Identifier: 4.1.3.2.4
Parent bin: Amino acid metabolism > biosynthesis > pyruvate family > pyruvate-derived amino acids
